Organism: Olea europaea var. sylvestris

Inferred computationally, by protein orthology, from the curated rice pathway; names of forms and residue numbers follow that pathway's proteins.

Steps (the source gives no order):

Reaction 1: Expression of ARF1
Outputs: Homologues of ARF1
Compartment: nucleoplasm
Where:
  Homologues of ARF1 = any of OE9A071274, OE9A086923, OE9A009375, OE9A032731, OE9A112496, OE9A110746, OE9A023784, OE9A070250, OE9A093416

Reaction 2: Expression of MKK4
Outputs: Homologues of MKK4
Compartment: nucleoplasm
Where:
  Homologues of MKK4 = any of OE9A083461, OE9A097589, OE9A016545, OE9A051328

Reaction 3: Expression of MKK5
Outputs: Homologues of MKK5
Compartment: mitochondrial matrix
Where:
  Homologues of MKK5 = any of OE9A083461, OE9A097589, OE9A016545, OE9A051328

Reaction 4: Expression of MPK3
Outputs: Homologues of MPK3
Compartment: nucleoplasm
Where:
  Homologues of MPK3 = any of OE9A025146, OE9A004696, OE9A116699

Reaction 5: Expression of MPK6
Outputs: Homologues of MPK6
Compartment: nucleoplasm
Activated by: IAA
Where:
  Homologues of MPK6 = any of OE9A022620, OE9A069032
  IAA = indole-3-acetic acid

Participating genes (18): OE9A004696, OE9A009375, OE9A016545, OE9A022620, OE9A023784, OE9A025146, OE9A032731, OE9A051328, OE9A069032, OE9A070250, OE9A071274, OE9A083461, OE9A086923, OE9A093416, OE9A097589, OE9A110746, OE9A112496, OE9A116699

These steps make up the pathway: Root elongation
Plant Reactome R-OES-9675508

Part of: Root structure development